Organism: Sorghum bicolor
Source: MapMan bin assignment (PLAZA 5.0)

Genes assigned to this bin (2):
- LOC8061360 (mediator of RNA polymerase II transcription subunit 22a)
- LOC8062122 (mediator of RNA polymerase II transcription subunit 22a)

MapMan bin: RNA biosynthesis > RNA polymerase II-dependent transcription > transcription co-activation > MEDIATOR complex > head module > component MED22
Identifier: 15.3.4.4.1.8
Parent bin: RNA biosynthesis > RNA polymerase II-dependent transcription > transcription co-activation > MEDIATOR complex > head module
